# Nucleotide excision repair - Sporomusa ovata
KEGG pathway sova03420
Organism: Sporomusa ovata (Prokaryotes > Bacteria > other Bacillota > Sporomusa)
The steps and any description are KEGG's general ones. This genome's genes are matched to them by orthology.
Only part of this genome's gene assignments is listed here.
Class: Genetic Information Processing > Replication and repair

Nucleotide excision repair (NER) is a mechanism to recognize and repair bulky DNA damage caused by compounds, environmental carcinogens, and exposure to UV-light. In humans hereditary defects in the NER pathway are linked to at least three diseases: xeroderma pigmentosum (XP), Cockayne syndrome (CS), and trichothiodystrophy (TTD). The repair of damaged DNA involves at least 30 polypeptides within two different sub-pathways of NER known as transcription-coupled repair (TCR-NER) and global genome repair (GGR-NER). TCR refers to the expedited repair of lesions located in the actively transcribed strand of genes by RNA polymerase II (RNAP II). In GGR-NER the first step of damage recognition involves XPC-hHR23B complex together with XPE complex (in prokaryotes, uvrAB complex). The following steps of GGR-NER and TCR-NER are similar.

Genes
  ligA (SOV_36340): (GenBank) DNA ligase [K01972; EC 6.5.1.2]
  polA_1 (SOV_24400): (GenBank) DNA polymerase I [K02335; EC 2.7.7.7]
  helD (SOV_05890): (GenBank) Helicase IV [K03657; EC 5.6.2.4]
  pcrA (SOV_36350): (GenBank) ATP-dependent DNA helicase PcrA [K03657; EC 5.6.2.4]
  uvrA (SOV_39280): excinuclease ABC subunit A [K03701]
  uvrB (SOV_39300): excinuclease ABC subunit B [K03702]
  uvrC (SOV_39270): excinuclease ABC subunit C [K03703]
  mfd (SOV_02960): (GenBank) Transcription-repair-coupling factor [K03723; EC 5.6.2.4]
  SOV_49430: ATP-dependent DNA helicase DinG [K10844; EC 5.6.2.3]
